Glutathione metabolism - Levilactobacillus koreensis
KEGG pathway lko00480
Organism: Levilactobacillus koreensis (Prokaryotes > Bacteria > Bacilli > Levilactobacillus)
Derived from the reference map by orthology, which does not show that the pathway is active here.
Class: Metabolism > Metabolism of other amino acids

[Reactions]
L-Glutamate => gamma-L-Glutamyl-L-cysteine. ATP + L-Glutamate + L-Cysteine <=> ADP + Orthophosphate + gamma-L-Glutamyl-L-cysteine (R00894, EC 6.3.2.2). Catalysed by glutamate---cysteine ligase: ABN16_10595.
NADPH + Glutathione disulfide => NADP+ + Glutathione. 2 Glutathione + NADP+ <=> Glutathione disulfide + NADPH + H+ (R00115, EC 1.8.1.7). Catalysed by glutathione reductase (NADPH): ABN16_02635, ABN16_09390.
Glutathione => Glutathione disulfide. Hydrogen peroxide + 2 Glutathione <=> Glutathione disulfide + 2 H2O (R00274, EC 1.11.1.9). Catalysed by glutathione peroxidase: ABN16_03105.
Cys-Gly => Glycine + L-Cysteine. Cys-Gly + H2O <=> L-Cysteine + Glycine (R00899, EC 3.4.11.2). Catalysed by aminopeptidase N: ABN16_09345.
R-S-Cysteinylglycine => S-Substituted L-cysteine + Glycine. R-S-Cysteinylglycine + H2O <=> S-Substituted L-cysteine + Glycine (R04951, EC 3.4.11.2). Catalysed by aminopeptidase N: ABN16_09345.
NADP+ => NADPH. 6-Phospho-D-gluconate + NADP+ <=> D-Ribulose 5-phosphate + CO2 + NADPH + H+ (R01528, EC 1.1.1.44). Catalysed by 6-phosphogluconate dehydrogenase: ABN16_06120, ABN16_10615.
NADP+ => NADPH. beta-D-Glucose 6-phosphate + NADP+ <=> D-Glucono-1,5-lactone 6-phosphate + NADPH + H+ (R02736, EC 1.1.1.363, 1.1.1.49). Catalysed by glucose-6-phosphate 1-dehydrogenase: ABN16_06130.
